Pathway: Ribosome biogenesis in eukaryotes - Pseudocercospora fijiensis
KEGG pathway pfj03008
Organism: Pseudocercospora fijiensis (Eukaryotes > Fungi > Ascomycetes > Dothideomycetes)
Genes are placed on KEGG's reference pathway by orthology. The organism may not use every step.
Class: Genetic Information Processing > Translation

[Genes]
CKB (MYCFIDRAFT_148470): casein kinase II, regulatory subunit [K03115]
MYCFIDRAFT_184995: casein kinase II, beta subunit [K03115]
MYCFIDRAFT_167106: casein kinase II [K03097; EC 2.7.11.1]
MYCFIDRAFT_33954: hypothetical protein [K14544]
MYCFIDRAFT_38990: hypothetical protein [K14545]
MYCFIDRAFT_213018: hypothetical protein [K14546]
MYCFIDRAFT_26832: hypothetical protein [K14548]
MYCFIDRAFT_153617: hypothetical protein [K14549]
MYCFIDRAFT_41337: hypothetical protein [K14550]
MYCFIDRAFT_85362: hypothetical protein [K14552]
MYCFIDRAFT_204204: hypothetical protein [K14553]
MYCFIDRAFT_44037: hypothetical protein [K14554]
MYCFIDRAFT_177042: hypothetical protein [K14555]
MYCFIDRAFT_204745: hypothetical protein [K14556]
MYCFIDRAFT_45820: hypothetical protein [K14557]
MYCFIDRAFT_83535: hypothetical protein [K14558]
MYCFIDRAFT_187139: hypothetical protein [K14559]
MYCFIDRAFT_28822: hypothetical protein [K14560]
MYCFIDRAFT_62535: hypothetical protein [K14561]
MYCFIDRAFT_72333: hypothetical protein [K14563; EC 2.1.1.-]
MYCFIDRAFT_157970: hypothetical protein [K14564]
MYCFIDRAFT_108250: hypothetical protein [K14565]
MYCFIDRAFT_47812: hypothetical protein [K12845]
MYCFIDRAFT_215584: hypothetical protein [K11131; EC 5.4.99.-]
MYCFIDRAFT_101681: hypothetical protein [K11129]
MYCFIDRAFT_79163: hypothetical protein [K11128]
MYCFIDRAFT_33013: hypothetical protein [K11130]
MYCFIDRAFT_31888: hypothetical protein [K14566]
MYCFIDRAFT_187228: hypothetical protein [K14567]
MYCFIDRAFT_121888: hypothetical protein [K03685; EC 3.1.26.3]
MYCFIDRAFT_7253: hypothetical protein [K03685; EC 3.1.26.3]
MYCFIDRAFT_83279: hypothetical protein [K03685; EC 3.1.26.3]
MYCFIDRAFT_44844: hypothetical protein [K14568; EC 2.1.1.260]
MYCFIDRAFT_131135: hypothetical protein [K14569]
MYCFIDRAFT_50810: hypothetical protein [K14521; EC 2.3.1.-]
MYCFIDRAFT_50976: hypothetical protein [K11108]
MYCFIDRAFT_89000: hypothetical protein [K01164; EC 3.1.26.5]
MYCFIDRAFT_211990: hypothetical protein [K03538; EC 3.1.26.5]
MYCFIDRAFT_18996: hypothetical protein [K03537; EC 3.1.26.5]
MYCFIDRAFT_30093: hypothetical protein [K14526; EC 3.1.26.5]
MYCFIDRAFT_6015: hypothetical protein [K03539; EC 3.1.26.5]
MYCFIDRAFT_99560: hypothetical protein [K14530; EC 3.1.26.5]
MYCFIDRAFT_184716: hypothetical protein [K14570; EC 3.1.-.-]
MYCFIDRAFT_75369: hypothetical protein [K14570; EC 3.1.-.-]
MYCFIDRAFT_129585: hypothetical protein [K13288; EC 3.1.-.-]
MYCFIDRAFT_215434: hypothetical protein [K12618; EC 3.1.13.-]
MYCFIDRAFT_167435: hypothetical protein [K06943]
MYCFIDRAFT_29270: hypothetical protein [K14537]
MYCFIDRAFT_76744: hypothetical protein [K14538]
MYCFIDRAFT_184697: hypothetical protein [K14571]
MYCFIDRAFT_113897: hypothetical protein [K14572]
MYCFIDRAFT_201120: hypothetical protein [K14573]
MYCFIDRAFT_87066: hypothetical protein [K11883]
MYCFIDRAFT_162548: hypothetical protein [K14758; EC 2.7.11.1]
MYCFIDRAFT_87708: hypothetical protein [K07936]
MYCFIDRAFT_214497: hypothetical protein [K14290]
MYCFIDRAFT_157335: hypothetical protein [K07562]
MYCFIDRAFT_116015: hypothetical protein [K14284]
MYCFIDRAFT_31599: hypothetical protein [K14285]
MYCFIDRAFT_161738: hypothetical protein [K03264]
MYCFIDRAFT_202340: hypothetical protein [K14574]
MYCFIDRAFT_52499: hypothetical protein [K14536; EC 3.6.5.-]
MYCFIDRAFT_203811: hypothetical protein [K14539; EC 3.6.1.-]
MYCFIDRAFT_192794: hypothetical protein [K14575]
MYCFIDRAFT_211471: hypothetical protein [K18532; EC 2.7.4.3]
MYCFIDRAFT_41739: hypothetical protein [K07178; EC 2.7.11.1]
MYCFIDRAFT_118613: hypothetical protein [K07179; EC 2.7.11.1]
